Mismatch repair - Fervidicoccus fontis
KEGG pathway ffo03430
Organism: Fervidicoccus fontis (Prokaryotes > Archaea > Thermoproteota > Fervidicoccus)
The steps and any description are KEGG's general ones. This genome's genes are matched to them by orthology.
Class: Genetic Information Processing > Replication and repair

Genes:
  FFONT_0432: Proliferating cell nuclear antigen, PCNA [K04802]
  FFONT_1095: DNA polymerase sliding clamp B2 [K04802]
  FFONT_1242: DNA polymerase sliding clamp subunit [K04802]
  FFONT_0304: ATP-dependent DNA ligase [K10747; EC 6.5.1.1, 6.5.1.6, 6.5.1.7]
